# Cationic antimicrobial peptide (CAMP) resistance - Thiomicrolovo immobilis
KEGG pathway timm01503
Organism: Thiomicrolovo immobilis (Prokaryotes > Bacteria > Campylobacterota > Thiomicrolovo)
Derived from the reference map by orthology, which does not show that the pathway is active here.
Only part of this genome's gene assignments is listed here.
Class: Human Diseases > Drug resistance: antimicrobial

[Interactions and regulation (reference wiring, genes placed by orthology)]
* lpxA activates KDO2-lipid A.

[Genes]
* lpxA (WCX72_09365): acyl-ACP--UDP-N-acetylglucosamine O-acyltransferase [K00677; EC 2.3.1.129]
* WCX72_10490: N-acetylmuramoyl-L-alanine amidase [K01448; EC 3.5.1.28]
